Organism: Nostoc flagelliforme CCNUN1. Proteins placed by automatic annotation (unreviewed entries).

Member: ferredoxin:protochlorophyllide reductase (ATP-dependent) (EC 1.3.7.7). Genes: chlB (COO91_03568, A0A2K8SQ82), chlN (COO91_06715, A0A2K8SZ16), chlL (COO91_06713, A0A2K8SZ20)
  chlorophyllide a + oxidized 2[4Fe-4S]-[ferredoxin] + 2 ADP + 2 phosphate = protochlorophyllide a + reduced 2[4Fe-4S]-[ferredoxin] + 2 ATP + 2 H2O [RHEA:28202]
Member: magnesium-protoporphyrin IX monomethyl ester (oxidative) cyclase (EC 1.14.13.81). Genes: acsF (COO91_01779, A0A2K8SK72), acsF (COO91_03121, A0A2K8SPE2)
  Mg-protoporphyrin IX 13-monomethyl ester + 3 NADPH + 3 O2 + 2 H(+) = 3,8-divinyl protochlorophyllide a + 3 NADP(+) + 5 H2O [RHEA:33235]

Pathway: chlorophyll biosynthesis (light-independent) (porphyrin-containing compound metabolism) in Nostoc flagelliforme CCNUN1.
